Organism: Parabacteroides goldsteinii dnLKV18. Proteins placed by automatic annotation (unreviewed entries).

Sub-pathway: UDP from UMP (UMPK route)
Step 1 of 1: UMP kinase (EC 2.7.4.22). Genes: pyrH (C803_04197, S0GGG4)
  UMP + ATP = UDP + ADP [RHEA:24400]

Sub-pathway: CTP from UDP
Step 2 of 2: CTP synthase (glutamine hydrolyzing) (EC 6.3.4.2). Genes: pyrG (C803_04727, S0GFQ7)
  UTP + L-glutamine + ATP + H2O = CTP + L-glutamate + ADP + phosphate + 2 H(+) [RHEA:26426]
  UTP + NH4(+) + ATP = CTP + ADP + phosphate + 2 H(+) [RHEA:16597]
  L-glutamine + H2O = L-glutamate + NH4(+) [RHEA:15889]

Pathway: CTP biosynthesis via de novo pathway (pyrimidine metabolism) in Parabacteroides goldsteinii dnLKV18.
